DNA damage response > nucleotide excision repair (NER) > XPF-ERCC1 DNA repair endonuclease complex > scaffolding component ERCC1
Zea mays, MapMan bin assignment (MapMan store resource 537)

Identifier: 14.6.4.2
Parent bin: DNA damage response > nucleotide excision repair (NER) > XPF-ERCC1 DNA repair endonuclease complex

Genes assigned to this bin (1):
- LOC100192592 (DNA excision repair protein ERCC-1)
